Organism: Ephemeroptericola cinctiostellae F02, genome GCF_003339525.1 (Betaproteobacteria); 3 of 10 orthologous groups of one pathway present.

- AceF, Pyruvate/2-oxoglutarate dehydrogenase complex, dihydrolipoamide acyltransferase (E2) component (COG0508; EC 2.3.1.12): DTO96_RS00570 (WP_114561717.1, 602 aa), DTO96_RS00585 (WP_114561720.1, 547 aa), DTO96_RS08375 (WP_114563079.1, 417 aa)
- PorG, Pyruvate:ferredoxin oxidoreductase or related 2-oxoacid:ferredoxin oxidoreductase, gamma subunit (COG1014; EC 1.2.7.1): DTO96_RS02550 (WP_225972539.1, 1164 aa)
- AceE, Pyruvate dehydrogenase complex, dehydrogenase (E1) component (COG2609; EC 1.2.4.1): DTO96_RS00595 (WP_114561722.1, 886 aa)
Not found in this genome: AcoB (COG0022), PorA (COG0674), PorB (COG1013), AcoA (COG1071), PorD (COG1144), PflD (COG1882), PDC1 (COG3961)

Pathway or system: Pyruvate oxidation.
